7-cyano-7-deazaguanine biosynthesis in Fluviicoccus keumensis

Class: Purine metabolism. Proteins placed by automatic annotation (unreviewed entries).

Member: 6-carboxytetrahydropterin synthase (EC 4.1.2.50). Genes: EV700_2126 (A0A4Q7Z4R7)
  7,8-dihydroneopterin 3'-triphosphate + H2O = 6-carboxy-5,6,7,8-tetrahydropterin + triphosphate + acetaldehyde + 2 H(+) [RHEA:27966]
Member: 7-carboxy-7-deazaguanine synthase (EC 4.3.99.3). Genes: queE (EV700_1621, A0A4V2G645)
  6-carboxy-5,6,7,8-tetrahydropterin + H(+) = 7-carboxy-7-carbaguanine + NH4(+) [RHEA:27974]
Member: 7-cyano-7-deazaguanine synthase (EC 6.3.4.20). Genes: queC (EV700_1620, A0A4Q7ZBB5)
  7-carboxy-7-carbaguanine + NH4(+) + 2 ATP = 7-cyano-7-carbaguanine + 2 AMP + 2 diphosphate + 2 H(+) [RHEA:27982]
